MapMan bin: Cell cycle organisation > cell cycle control > regulation > MuvB/DREAM regulatory complexes > component LIN52-like
Species: Capsicum annuum
Database: MapMan bin assignment (PLAZA 5.0)
Identifier: 13.1.2.1.2
Parent bin: Cell cycle organisation > cell cycle control > regulation > MuvB/DREAM regulatory complexes

Genes assigned to this bin (2):
- CAN.G311.122
- CAN.G1725.8
